HMGB2
Organism: Callithrix jacchus

Receptors in cell-cell communication lists:
1. LRP1: listed by ConnectomeDB2025; inferred from the human pair; PMID 36028175